AMP biosynthesis via salvage pathway in Halomonas shengliensis

Class: Purine metabolism. Proteins placed by automatic annotation (unreviewed entries).

Sub-pathway: AMP from ADP
Step 1 of 1: adenylate kinase (EC 2.7.4.3). Genes: adk (SAMN04487957_11210, A0A1H0MFC2)
  AMP + ATP = 2 ADP [RHEA:12973]

Sub-pathway: AMP from adenine
Step 1 of 1: adenine phosphoribosyltransferase (EC 2.4.2.7). Genes: apt (SAMN04487957_11148, A0A1H0M6K6)
  AMP + diphosphate = 5-phospho-alpha-D-ribose 1-diphosphate + adenine [RHEA:16609]
